Organism: Capsicum annuum
Source: MapMan bin assignment (PLAZA 5.0)

Genes assigned to this bin (10):
CAN.G1168.1, CAN.G1243.4, CAN.G1661.25, CAN.G199.28, CAN.G2125.1, CAN.G423.35, CAN.G50.1, CAN.G574.56, CAN.G843.41, CAN.G862.42

MapMan bin: RNA biosynthesis > transcriptional regulation > transcription factor (TIFY)
Identifier: 15.5.43
Parent bin: RNA biosynthesis > transcriptional regulation
